fosphenytoin pharmacokinetics pathway
Canis lupus familiaris, Rat Genome Database Pathway Ontology annotations

The pathway of processing - absorption, distribution, metabolism or elimination - of fosphenytoin, a prodrug used for the treatment of epilepsy. Genetic variations can result in changes in the availability of the drug.

Identifier: PW:0002297
Parent terms: is a fosphenytoin drug pathway
Evidence codes: ISO sequence orthology

Genes annotated directly: ISO from SMPDB (4):
SNTB1, SCN5A, SNTA1, SNTB2
